Pentose and glucuronate interconversions - Lactobacillus sp. wkB8
KEGG pathway law00040
Organism: Lactobacillus sp. wkB8 (Prokaryotes > Bacteria > Bacilli > Lactobacillus)
Derived from the reference map by orthology, which does not show that the pathway is active here.
Only part of this genome's gene assignments is listed here.
Class: Metabolism > Carbohydrate metabolism

[Reactions]
- Xylitol <=> D-Xylulose. Xylitol + NAD+ <=> D-Xylulose + NADH + H+ (R01896, EC 1.1.1.14). Catalysed by L-iditol 2-dehydrogenase: LACWKB8_0068, LACWKB8_0203.
- D-Glucose 1-phosphate => UDP-glucose. UTP + D-Glucose 1-phosphate <=> Diphosphate + UDP-glucose (R00289, EC 2.7.7.9). Catalysed by UTP--glucose-1-phosphate uridylyltransferase: LACWKB8_0613.
- D-Mannonate <=> 2-Dehydro-3-deoxy-D-gluconate. D-Mannonate <=> 2-Dehydro-3-deoxy-D-gluconate + H2O (R05606, EC 4.2.1.8). Catalysed by mannonate dehydratase: LACWKB8_0338.
- 3-Dehydro-L-gulonate => 3-Dehydro-L-gulonate 6-phosphate. 3-Dehydro-L-gulonate + ATP <=> 3-Dehydro-L-gulonate 6-phosphate + ADP (R07127, EC 2.7.1.53). Catalysed by L-xylulokinase: LACWKB8_0316.
- L-Xylulose <=> L-Xylulose 5-phosphate. ATP + L-Xylulose <=> ADP + L-Xylulose 5-phosphate (R01901, EC 2.7.1.53). Catalysed by L-xylulokinase: LACWKB8_0316.
- 2-Dehydro-3-deoxy-D-gluconate <=> (4S)-4,6-Dihydroxy-2,5-dioxohexanoate. 2-Dehydro-3-deoxy-D-gluconate + NAD+ <=> (4S)-4,6-Dihydroxy-2,5-dioxohexanoate + NADH + H+ (R01542, EC 1.1.1.127). Catalysed by 2-dehydro-3-deoxy-D-gluconate 5-dehydrogenase: LACWKB8_0686.
- D-Ribulose 5-phosphate <=> D-Xylulose 5-phosphate (R01529, EC 5.1.3.1). Catalysed by ribulose-phosphate 3-epimerase: LACWKB8_0786, LACWKB8_1141.
- D-Ribulose 1-phosphate <=> Glycerone phosphate + Glycolaldehyde (R12696, EC 4.1.2.17). Catalysed by L-fuculose-phosphate aldolase: LACWKB8_0204.
